MapMan bin: Nucleotide metabolism > pyrimidines > catabolism > pseudouridine catabolic pathway > pseudouridine kinase (PUKI)
Species: Helianthus annuus
Database: MapMan bin assignment (PLAZA 5.0)
Identifier: 6.2.4.7.1
Parent bin: Nucleotide metabolism > pyrimidines > catabolism > pseudouridine catabolic pathway

Genes assigned to this bin (1):
- HanXRQChr16g0504971
